Organism: Echinicola soli. Proteins placed by automatic annotation (unreviewed entries).

Sub-pathway: FMN from riboflavin (ATP route)
Step 1 of 1: riboflavin kinase (EC 2.7.1.26); FAD synthase (EC 2.7.7.2). Genes: FKX85_17180 (A0A514CLI9)
  riboflavin + ATP = FMN + ADP + H(+) [RHEA:14357]
  FMN + ATP + H(+) = FAD + diphosphate [RHEA:17237]

Pathway: FMN biosynthesis (cofactor biosynthesis) in Echinicola soli.
